Organism: Ostreococcus lucimarinus
Source: MapMan bin assignment (Mercator4 X4, Ensembl Plants 39)

Genes assigned to this bin (1):
- OSTLU_16284 (hypothetical protein)

MapMan bin: Photosynthesis > calvin cycle > transketolase
Identifier: 1.2.7
Parent bin: Photosynthesis > calvin cycle
